EMBL GEMs Calothrix rhizosoleniae SC01: Exchange and demand reactions
Organism: Calothrix rhizosoleniae SC01
116 reactions.

Boundary reactions, extracellular space, both ways: D-Glucose; H2O; 2-Dehydro-D-gluconate; H+; Bicarbonate; L-Leucine; 3-Hydroxypropanoate; L-alanine-D-glutamate-meso-2,6-diaminoheptanedioate; 4-Hydroxybenzoate; L-Alanine; 4-Hydroxy-L-threonine; Chloride; L-Arabinose; 4-Aminobutanoate; Acetaldehyde; Acetate; Choline; Phosphate; Adenosine; Ammonium; L-Asparagine; D-Alanine; L-Glutamine; Glycine; L-Serine; L-Arginine; Maltose; N-Acetyl-D-glucosamine(anhydrous)N-Acetylmuramic acid; Fe3+; L-Lysine; Ornithine; L-Aspartate; Potassium; L-Proline; Methanol; Butyrate (n-C4:0); Calcium; 1,5-Diaminopentane; Citrate; Magnesium; Mn2+; Co2+; Zinc; Succinate; Formate; Oxalate; CO2; Cu2+; O2; L-Glutamate; Cytidine; Deoxyadenosine; Deoxycytidine; Dimethyl sulfide; Dimethyl sulfoxide; DTMP; Deoxyuridine; Ethanolamine; Ethanol; H2; Fe2+; Enterochelin; D-Glucose 1-phosphate; Sn-Glycero-3-phosphoethanolamine; Alpha-D-Galactose 1-phosphate; Galactitol; D-Glucuronate; Glycerol 3-phosphate; D-Glyceraldehyde; Glycine betaine; Glycerol; Guanine; Hydrogen sulfide; Hexanesulfonate; L-Histidine; 4-Hydroxyphenylacetate; Hypoxanthine; Taurine; L-Isoleucine; KDO(2)-lipid IV(A); Maltoheptaose; L-Methionine; Molybdate; Nitrite; Nitrate; Uridine; Undecaprenyl diphosphate galactose-rhamnose-mannose-abequose-acetyl; Phenylacetic acid; Phthiocerol dimycocerosate A (Mtb); Propionate (n-C3:0); Putrescine; Pyridoxamine; Pyridoxine; Pyruvate; Sulfate; L-Valine; Spermidine; Urea; D-Ribose; D-Sorbitol; Sulfur; Thymidine; Trehalose; Thiosulfate; Undecaprenyl phosphate; Xanthosine; Xylan (12 backbone units, 3 glcur side chain); Xylan (4 backbone units, 1 glcur side chain); Xylan (8 backbone units, 2 glcur side chain); D-Xylose.
Boundary reactions, cytosol, leaves the system: 2-Octaprenyl-6-hydroxyphenol; 4-Hydroxy-benzyl alcohol; 5'-deoxyribose; Bis-molybdopterin guanine dinucleotide; Heme O; Lipoate (protein bound).